One subsystem of EMBL GEMs Treponema lecithinolyticum ATCC 700332, a genome-scale metabolic model of Treponema lecithinolyticum ATCC 700332: 108 reactions and 28 genes.
The model file names no subsystems; reactions are grouped by the subsystem or pathway that their identifiers have in BiGG, VMH, KEGG or MetaCyc, so a group may be only a fragment of its pathway.

1. 3-oxoacyl-[acyl-carrier-protein] reductase (n-C4:0), EC 1.1.1.100
   Acetoacetyl-ACP + H+ + NADPH ⇌ (3R)-3-Hydroxyacyl-[acyl-carrier protein] + NADP+  (cytosol)
   Genes: fabG [WP_040847271_1]

2. 3-hydroxyacyl-[acyl-carrier-protein] dehydratase (n-C4:0), EC 4.2.1.58
   (3R)-3-Hydroxyacyl-[acyl-carrier protein] → But-2-enoyl-[acyl-carrier protein] + H2O  (cytosol)
   Genes: fabZ [WP_021686194_1]

3. Enoyl-[acyl-carrier-protein] reductase (NADH) (n-C4:0), EC 2.3.1.-
   But-2-enoyl-[acyl-carrier protein] + H+ + NADH → Butyryl-ACP (n-C4:0ACP) + NAD+  (cytosol)

4. 3-oxoacyl-[acyl-carrier-protein] synthase (n-C6:0), EC 2.3.1.86
   Butyryl-ACP (n-C4:0ACP) + H+ + Malonyl-[acyl-carrier protein] → 3-Oxohexanoyl-[acyl-carrier protein] + Acyl carrier protein + CO2  (cytosol)
   Genes: fabF [WP_021686195_1] or HMPREF9193_RS01120 [WP_021686198_1]

5. 3-oxoacyl-[acyl-carrier-protein] reductase (n-C6:0), EC 2.3.1.86
   3-Oxohexanoyl-[acyl-carrier protein] + H+ + NADPH ⇌ (R)-3-Hydroxyhexanoyl-[acyl-carrier protein] + NADP+  (cytosol)
   Genes: fabG [WP_040847271_1]

6. 3-hydroxyacyl-[acyl-carrier-protein] dehydratase (n-C6:0), EC 4.2.1.59
   (R)-3-Hydroxyhexanoyl-[acyl-carrier protein] → H2O + Trans-Hex-2-enoyl-[acyl-carrier protein]  (cytosol)
   Genes: fabZ [WP_021686194_1]

7. Enoyl-[acyl-carrier-protein] reductase (NADH) (n-C6:0), EC 2.3.1.-
   H+ + NADH + Trans-Hex-2-enoyl-[acyl-carrier protein] → Hexanoyl-ACP (n-C6:0ACP) + NAD+  (cytosol)

8. 3-oxoacyl-[acyl-carrier-protein] synthase (n-C8:0), EC 2.3.1.86
   H+ + Hexanoyl-ACP (n-C6:0ACP) + Malonyl-[acyl-carrier protein] → 3-Oxooctanoyl-[acyl-carrier protein] + Acyl carrier protein + CO2  (cytosol)
   Genes: fabF [WP_021686195_1] or HMPREF9193_RS01120 [WP_021686198_1]

9. 3-oxoacyl-[acyl-carrier-protein] reductase (n-C8:0), EC 2.3.1.86
   3-Oxooctanoyl-[acyl-carrier protein] + H+ + NADPH ⇌ (R)-3-Hydroxyoctanoyl-[acyl-carrier protein] + NADP+  (cytosol)
   Genes: fabG [WP_040847271_1]

10. Acyl-[acyl-carrier-protein] synthetase (n-C14:0), EC 6.2.1.20
   Acyl carrier protein + ATP + Tetradecanoate (n-C14:0) → AMP + Myristoyl-ACP (n-C14:0ACP) + Diphosphate  (cytosol)
   Genes: HMPREF9193_RS10535 [WP_021688132_1] or (acpP [WP_021687003_1] and WP_084604351.1)

11. 3-oxoacyl-[acyl-carrier-protein] synthase (n-C16:0), EC 2.3.1.86
   H+ + Malonyl-[acyl-carrier protein] + Myristoyl-ACP (n-C14:0ACP) → 3-Oxohexadecanoyl-[acyl-carrier protein] + Acyl carrier protein + CO2  (cytosol)
   Genes: fabF [WP_021686195_1] or HMPREF9193_RS01120 [WP_021686198_1]

12. 3-oxoacyl-[acyl-carrier-protein] reductase (n-C16:0), EC 2.3.1.86
   3-Oxohexadecanoyl-[acyl-carrier protein] + H+ + NADPH ⇌ R-3-hydroxypalmitoyl-[acyl-carrier protein] + NADP+  (cytosol)
   Genes: fabG [WP_040847271_1]

13. 3-hydroxyacyl-[acyl-carrier-protein] dehydratase (n-C16:0), EC 4.2.1.59
   R-3-hydroxypalmitoyl-[acyl-carrier protein] → H2O + Trans-Hexadec-2-enoyl-[acyl-carrier protein]  (cytosol)
   Genes: fabZ [WP_021686194_1]

14. Enoyl-[acyl-carrier-protein] reductase (NADH) (n-C16:0), EC 1.3.1.9
   H+ + NADH + Trans-Hexadec-2-enoyl-[acyl-carrier protein] → NAD+ + Palmitoyl-ACP (n-C16:0ACP)  (cytosol)

15. 3-oxoacyl-[acyl-carrier-protein] synthase (n-C18:0), EC 2.3.1.41
   H+ + Malonyl-[acyl-carrier protein] + Palmitoyl-ACP (n-C16:0ACP) → 3-Oxooctadecanoyl-[acyl-carrier protein] + Acyl carrier protein + CO2  (cytosol)
   Genes: fabF [WP_021686195_1] or HMPREF9193_RS01120 [WP_021686198_1]

16. 3-oxoacyl-[acyl-carrier-protein] reductase (n-C18:0), EC 1.1.1.100
   3-Oxooctadecanoyl-[acyl-carrier protein] + H+ + NADPH ⇌ (R)-3-Hydroxyoctadecanoyl-[acyl-carrier protein] + NADP+  (cytosol)
   Genes: fabG [WP_040847271_1]

17. 3-hydroxyacyl-[acyl-carrier-protein] dehydratase (n-C18:0), EC 4.2.1.61
   (R)-3-Hydroxyoctadecanoyl-[acyl-carrier protein] → H2O + Trans-octadec-2-enoyl-[acyl-carrier protein]  (cytosol)
   Genes: fabZ [WP_021686194_1]

18. Enoyl-[acyl-carrier-protein] reductase (NADH) (n-C18:0), EC 1.3.1.9
   H+ + NADH + Trans-octadec-2-enoyl-[acyl-carrier protein] → NAD+ + Octadecanoyl-ACP (n-C18:0ACP)  (cytosol)

19. Acyl-[acyl-carrier-protein] synthetase  (n-C14:1), EC 6.2.1.20
   Acyl carrier protein + ATP + Tetradecenoate (n-C14:1) → AMP + Diphosphate + Cis-tetradec-7-enoyl-[acyl-carrier protein] (n-C14:1)  (cytosol)
   Genes: HMPREF9193_RS10535 [WP_021688132_1] or (acpP [WP_021687003_1] and WP_084604351.1)

20. 3-oxoacyl-[acyl-carrier-protein] synthase (n-C16:1), EC 2.3.1.41
   H+ + Malonyl-[acyl-carrier protein] + Cis-tetradec-7-enoyl-[acyl-carrier protein] (n-C14:1) → 3-oxo-cis-palm-9-eoyl-[acyl-carrier protein] + Acyl carrier protein + CO2  (cytosol)
   Genes: fabF [WP_021686195_1] or HMPREF9193_RS01120 [WP_021686198_1]

21. 3-oxoacyl-[acyl-carrier-protein] reductase (n-C16:1), EC 1.1.1.100
   3-oxo-cis-palm-9-eoyl-[acyl-carrier protein] + H+ + NADPH → (R)-3-hydroxy-cis-palm-9-eoyl-[acyl-carrier protein] + NADP+  (cytosol)
   Genes: fabG [WP_040847271_1]

22. 3-hydroxyacyl-[acyl-carrier-protein] dehydratase (n-C16:1), EC 4.2.1.61
   (R)-3-hydroxy-cis-palm-9-eoyl-[acyl-carrier protein] → H2O + Trans-3-cis-9-palmitoleoyl-[acyl-carrier protein]  (cytosol)
   Genes: fabZ [WP_021686194_1]

23. Enoyl-[acyl-carrier-protein] reductase (NADPH) (n-C16:1), EC 1.3.1.10
   H+ + NADPH + Trans-3-cis-9-palmitoleoyl-[acyl-carrier protein] → Cis-hexadec-9-enoyl-[acyl-carrier protein] (n-C16:1) + NADP+  (cytosol)

24. 3-oxoacyl-[acyl-carrier-protein] synthase (n-C18:1), EC 2.3.1.179
   H+ + Cis-hexadec-9-enoyl-[acyl-carrier protein] (n-C16:1) + Malonyl-[acyl-carrier protein] → 3-oxo-cis-vacc-11-enoyl-[acyl-carrier protein] + Acyl carrier protein + CO2  (cytosol)
   Genes: fabF [WP_021686195_1] or HMPREF9193_RS01120 [WP_021686198_1]

25. 3-oxoacyl-[acyl-carrier-protein] reductase (n-C18:1), EC 1.1.1.100
   3-oxo-cis-vacc-11-enoyl-[acyl-carrier protein] + H+ + NADPH → (R)-3-hydroxy-cis-vacc-11-enoyl-[acyl-carrier protein] + NADP+  (cytosol)
   Genes: fabG [WP_040847271_1]

26. 3-hydroxyacyl-[acyl-carrier-protein] dehydratase (n-C18:1), EC 4.2.1.61
   (R)-3-hydroxy-cis-vacc-11-enoyl-[acyl-carrier protein] → H2O + Trans-3-cis-11-vacceoyl-[acyl-carrier protein]  (cytosol)
   Genes: fabZ [WP_021686194_1]

27. Enoyl-[acyl-carrier-protein] reductase (NADH) (n-C18:1), EC 1.3.1.9
   H+ + NADH + Trans-3-cis-11-vacceoyl-[acyl-carrier protein] → NAD+ + Cis-octadec-11-enoyl-[acyl-carrier protein] (n-C18:1)  (cytosol)

28. Acyl-[acyl-carrier-protein] synthetase  (n-C16:0), EC 6.2.1.20
   Acyl carrier protein + ATP + Hexadecanoate (n-C16:0) → AMP + Palmitoyl-ACP (n-C16:0ACP) + Diphosphate  (cytosol)
   Genes: HMPREF9193_RS10535 [WP_021688132_1] or (acpP [WP_021687003_1] and WP_084604351.1)

29. Acyl-[acyl-carrier-protein] synthetase  (n-C16:1)
   Acyl carrier protein + ATP + Hexadecenoate (n-C16:1) → AMP + Cis-hexadec-9-enoyl-[acyl-carrier protein] (n-C16:1) + Diphosphate  (cytosol)
   Genes: HMPREF9193_RS10535 [WP_021688132_1] or (acpP [WP_021687003_1] and WP_084604351.1)

30. Acyl-[acyl-carrier-protein] synthetase  (n-C18:1)
   Acyl carrier protein + ATP + Octadecenoate (n-C18:1) → AMP + Cis-octadec-11-enoyl-[acyl-carrier protein] (n-C18:1) + Diphosphate  (cytosol)
   Genes: HMPREF9193_RS10535 [WP_021688132_1] or (acpP [WP_021687003_1] and WP_084604351.1)

31. Acyl-[acyl-carrier-protein] synthetase  (n-C18:0), EC 6.2.1.20
   Acyl carrier protein + ATP + Octadecanoate (n-C18:0) → AMP + Octadecanoyl-ACP (n-C18:0ACP) + Diphosphate  (cytosol)
   Genes: HMPREF9193_RS10535 [WP_021688132_1] or (acpP [WP_021687003_1] and WP_084604351.1)

32. Acyl-[acyl-carrier-protein] synthetase  (n-C12:0), EC 6.2.1.
   Acyl carrier protein + ATP + Dodecanoate (n-C12:0) → AMP + Dodecanoyl-ACP (n-C12:0ACP) + Diphosphate  (cytosol)
   Genes: HMPREF9193_RS10535 [WP_021688132_1] or (acpP [WP_021687003_1] and WP_084604351.1)

33. 3-oxoacyl-[acyl-carrier-protein] synthase (n-C14:0), EC 2.3.1.86
   Dodecanoyl-ACP (n-C12:0ACP) + H+ + Malonyl-[acyl-carrier protein] → 3-Oxotetradecanoyl-[acyl-carrier protein] + Acyl carrier protein + CO2  (cytosol)
   Genes: fabF [WP_021686195_1] or HMPREF9193_RS01120 [WP_021686198_1]

34. 3-oxoacyl-[acyl-carrier-protein] reductase (n-C14:0), EC 2.3.1.86
   3-Oxotetradecanoyl-[acyl-carrier protein] + H+ + NADPH ⇌ (R)-3-Hydroxytetradecanoyl-[acyl-carrier protein] + NADP+  (cytosol)
   Genes: fabG [WP_040847271_1]

35. 3-hydroxyacyl-[acyl-carrier-protein] dehydratase (n-C14:0), EC 4.2.1.59
   (R)-3-Hydroxytetradecanoyl-[acyl-carrier protein] → H2O + Trans-Tetradec-2-enoyl-[acyl-carrier protein]  (cytosol)
   Genes: fabZ [WP_021686194_1]

36. Enoyl-[acyl-carrier-protein] reductase (NADH) (n-C14:0), EC 2.3.1.-
   H+ + NADH + Trans-Tetradec-2-enoyl-[acyl-carrier protein] → Myristoyl-ACP (n-C14:0ACP) + NAD+  (cytosol)

37. Acyl-[acyl-carrier-protein] synthetase  (n-C10:0), EC 6.2.1.20
   Acyl carrier protein + ATP + Decanoate (n-C10:0) → AMP + Decanoyl-ACP (n-C10:0ACP) + Diphosphate  (cytosol)
   Genes: HMPREF9193_RS10535 [WP_021688132_1] or (acpP [WP_021687003_1] and WP_084604351.1)

38. 3-oxoacyl-[acyl-carrier-protein] synthase (n-C12:0), EC 2.3.1.86
   Decanoyl-ACP (n-C10:0ACP) + H+ + Malonyl-[acyl-carrier protein] → 3-Oxododecanoyl-[acyl-carrier protein] + Acyl carrier protein + CO2  (cytosol)
   Genes: fabF [WP_021686195_1] or HMPREF9193_RS01120 [WP_021686198_1]

39. 3-oxoacyl-[acyl-carrier-protein] reductase (n-C12:0), EC 2.3.1.86
   3-Oxododecanoyl-[acyl-carrier protein] + H+ + NADPH ⇌ (R)-3-Hydroxydodecanoyl-[acyl-carrier protein] + NADP+  (cytosol)
   Genes: fabG [WP_040847271_1]

40. 3-hydroxyacyl-[acyl-carrier-protein] dehydratase (n-C12:0), EC 4.2.1.59
   (R)-3-Hydroxydodecanoyl-[acyl-carrier protein] → H2O + Trans-Dodec-2-enoyl-[acyl-carrier protein]  (cytosol)
   Genes: fabZ [WP_021686194_1]

41. Enoyl-[acyl-carrier-protein] reductase (NADPH) (n-C12:0), EC 2.3.1.86
   H+ + NADPH + Trans-Dodec-2-enoyl-[acyl-carrier protein] → Dodecanoyl-ACP (n-C12:0ACP) + NADP+  (cytosol)

42. Acyl-[acyl-carrier-protein] synthetase  (n-C8:0), EC 6.2.1.
   Acyl carrier protein + ATP + Octanoate (n-C8:0) → AMP + Octanoyl-ACP (n-C8:0ACP) + Diphosphate  (cytosol)
   Genes: HMPREF9193_RS10535 [WP_021688132_1] or (acpP [WP_021687003_1] and WP_084604351.1)

43. 3-oxoacyl-[acyl-carrier-protein] synthase (n-C10:0), EC 2.3.1.86
   H+ + Malonyl-[acyl-carrier protein] + Octanoyl-ACP (n-C8:0ACP) → 3-Oxodecanoyl-[acyl-carrier protein] + Acyl carrier protein + CO2  (cytosol)
   Genes: fabF [WP_021686195_1] or HMPREF9193_RS01120 [WP_021686198_1]

44. 3-oxoacyl-[acyl-carrier-protein] reductase (n-C10:0), EC 2.3.1.86
   3-Oxodecanoyl-[acyl-carrier protein] + H+ + NADPH ⇌ (R)-3-Hydroxydecanoyl-[acyl-carrier protein] + NADP+  (cytosol)
   Genes: fabG [WP_040847271_1]

45. 3-hydroxyacyl-[acyl-carrier-protein] dehydratase (n-C10:0), EC 4.2.1.59
   (R)-3-Hydroxydecanoyl-[acyl-carrier protein] → H2O + Trans-Dec-2-enoyl-[acyl-carrier protein]  (cytosol)
   Genes: fabZ [WP_021686194_1]

46. Trans-2-decenoyl-ACP isomerase
   Trans-Dec-2-enoyl-[acyl-carrier protein] ⇌ Cis-dec-3-enoyl-[acyl-carrier protein] (n-C10:1)  (cytosol)

47. 3-oxoacyl-[acyl-carrier-protein] synthase (n-C12:1), EC 2.3.1.41
   Cis-dec-3-enoyl-[acyl-carrier protein] (n-C10:1) + H+ + Malonyl-[acyl-carrier protein] → 3-oxo-cis-dodec-5-enoyl-[acyl-carrier protein] + Acyl carrier protein + CO2  (cytosol)
   Genes: fabF [WP_021686195_1] or HMPREF9193_RS01120 [WP_021686198_1]

48. 3-oxoacyl-[acyl-carrier-protein] reductase (n-C12:1), EC 1.1.1.100
   3-oxo-cis-dodec-5-enoyl-[acyl-carrier protein] + H+ + NADPH → (R)-3-hydroxy-cis-dodec-5-enoyl-[acyl-carrier protein] + NADP+  (cytosol)
   Genes: fabG [WP_040847271_1]

49. 3-hydroxyacyl-[acyl-carrier-protein] dehydratase (n-C12:1), EC 4.2.1.61
   (R)-3-hydroxy-cis-dodec-5-enoyl-[acyl-carrier protein] → H2O + Trans-3-cis-5-dodecenoyl-[acyl-carrier protein]  (cytosol)
   Genes: fabZ [WP_021686194_1]

50. Enoyl-[acyl-carrier-protein] reductase (NADH) (n-C12:1), EC 1.3.1.9
   H+ + NADH + Trans-3-cis-5-dodecenoyl-[acyl-carrier protein] → Cis-dodec-5-enoyl-[acyl-carrier protein] (n-C12:1) + NAD+  (cytosol)

51. 3-oxoacyl-[acyl-carrier-protein] synthase (n-C14:1), EC 2.3.1.41
   Cis-dodec-5-enoyl-[acyl-carrier protein] (n-C12:1) + H+ + Malonyl-[acyl-carrier protein] → 3-oxo-cis-myristol-7-eoyl-[acyl-carrier protein] + Acyl carrier protein + CO2  (cytosol)
   Genes: fabF [WP_021686195_1] or HMPREF9193_RS01120 [WP_021686198_1]

52. 3-oxoacyl-[acyl-carrier-protein] reductase (n-C14:1), EC 1.1.1.100
   3-oxo-cis-myristol-7-eoyl-[acyl-carrier protein] + H+ + NADPH → (R)-3-hydroxy-cis-myristol-7-eoyl-[acyl-carrier protein] + NADP+  (cytosol)
   Genes: fabG [WP_040847271_1]

53. 3-hydroxyacyl-[acyl-carrier-protein] dehydratase (n-C14:1), EC 4.2.1.61
   (R)-3-hydroxy-cis-myristol-7-eoyl-[acyl-carrier protein] → H2O + Trans-3-cis-7-myristoleoyl-[acyl-carrier protein]  (cytosol)
   Genes: fabZ [WP_021686194_1]

54. Enoyl-[acyl-carrier-protein] reductase (NADH) (n-C14:1), EC 1.3.1.9
   H+ + NADH + Trans-3-cis-7-myristoleoyl-[acyl-carrier protein] → NAD+ + Cis-tetradec-7-enoyl-[acyl-carrier protein] (n-C14:1)  (cytosol)

55. Fatty-acyl-ACP hydrolase, EC 3.1.2.21
   H2O + Octanoyl-ACP (n-C8:0ACP) → Acyl carrier protein + H+ + Octanoate (n-C8:0)  (cytosol)

56. D-alanine-D-alanine ligase (reversible), EC 6.3.2.4
   2 D-Alanine + ATP ⇌ ADP + D-Alanyl-D-alanine + H+ + Phosphate  (cytosol)
   Genes: HMPREF9193_RS10525 [WP_021688130_1]

57. UDP-N-acetylmuramoyl-L-alanyl-D-glutamyl-meso-2,6-diaminopimeloyl-D-alanyl-D-alanine synthetase, EC 6.3.2.10
   D-Alanyl-D-alanine + ATP + UDP-N-acetylmuramoyl-L-alanyl-D-gamma-glutamyl-meso-2,6-diaminopimelate → ADP + H+ + Phosphate + UDP-N-acetylmuramoyl-L-alanyl-D-glutamyl-meso-2,6-diaminopimeloyl-D-alanyl-D-alanine  (cytosol)
   Genes: HMPREF9193_RS08715 [WP_021687751_1]

58. Phospho-N-acetylmuramoyl-pentapeptide-transferase (meso-2,6-diaminopimelate), EC 2.7.8.13
   Undecaprenyl phosphate + UDP-N-acetylmuramoyl-L-alanyl-D-glutamyl-meso-2,6-diaminopimeloyl-D-alanyl-D-alanine → Undecaprenyl-diphospho-N-acetylmuramoyl-L-alanyl-D-glutamyl-meso-2,6-diaminopimeloyl-D-alanyl-D-alanine + UMP  (cytosol)
   Genes: HMPREF9193_RS03115 [WP_021686608_1]

59. UDP-N-acetylglucosamine-N-acetylmuramyl-(pentapeptide)pyrophosphoryl-undecaprenol N-acetylglucosamine transferase, EC 2.4.1.227
   UDP-N-acetyl-D-glucosamine + Undecaprenyl-diphospho-N-acetylmuramoyl-L-alanyl-D-glutamyl-meso-2,6-diaminopimeloyl-D-alanyl-D-alanine → H+ + Undecaprenyl-diphospho-N-acetylmuramoyl-(N-acetylglucosamine)-L-ala-D-glu-meso-2,6-diaminopimeloyl-D-ala-D-ala + UDP  (cytosol)
   Genes: HMPREF9193_RS09495 [WP_021687915_1] or WP_040847765.1

60. Ethanolamine ammonia-lyase, EC 4.3.1.7
   Ethanolamine → Acetaldehyde + Ammonium  (cytosol)

61. Fatty-acid-CoA ligase (decanoate transport via vectoral Co-A coupling)
   ATP [cytosol] + CoA [cytosol] + Decanoate (n-C10:0) [periplasm] + H+ [periplasm] → AMP [cytosol] + Decanoyl-CoA (n-C10:0CoA) [cytosol] + H+ [cytosol] + Diphosphate [cytosol]
   Genes: HMPREF9193_RS01995 [WP_021686376_1]

62. Fatty-acid-CoA thioesterase (decanoate), EC 3.1.2.2
   Decanoyl-CoA (n-C10:0CoA) + H2O → CoA + Decanoate (n-C10:0) + H+  (cytosol)

63. Fatty-acid-CoA ligase (dodecanoate transport via vectoral Co-A coupling)
   ATP [cytosol] + CoA [cytosol] + Dodecanoate (n-C12:0) [periplasm] + H+ [periplasm] → AMP [cytosol] + Dodecanoyl-CoA (n-C12:0CoA) [cytosol] + H+ [cytosol] + Diphosphate [cytosol]
   Genes: HMPREF9193_RS01995 [WP_021686376_1]

64. Fatty-acid-CoA thioesterase (dodecanoate), EC 3.1.2.2
   Dodecanoyl-CoA (n-C12:0CoA) + H2O → CoA + Dodecanoate (n-C12:0) + H+  (cytosol)

65. Fatty-acid-CoA ligase (tetradecanoate transport via vectoral Co-A coupling)
   ATP [cytosol] + CoA [cytosol] + H+ [periplasm] + Tetradecanoate (n-C14:0) [periplasm] → AMP [cytosol] + H+ [cytosol] + Diphosphate [cytosol] + Tetradecanoyl-CoA (n-C14:0CoA) [cytosol]
   Genes: HMPREF9193_RS01995 [WP_021686376_1]

66. Fatty-acid-CoA ligase (tetradecenoate transport via vectoral Co-A coupling)
   ATP [cytosol] + CoA [cytosol] + H+ [periplasm] + Tetradecenoate (n-C14:1) [periplasm] → AMP [cytosol] + H+ [cytosol] + Diphosphate [cytosol] + Tetradecenoyl-CoA (n-C14:1CoA) [cytosol]
   Genes: HMPREF9193_RS01995 [WP_021686376_1]

67. Fatty-acid-CoA thioesterase (tetradecenoate)
   H2O + Tetradecenoyl-CoA (n-C14:1CoA) → CoA + H+ + Tetradecenoate (n-C14:1)  (cytosol)

68. Fatty-acid-CoA ligase (hexadecanoate transport via vectoral Co-A coupling)
   ATP [cytosol] + CoA [cytosol] + H+ [periplasm] + Hexadecanoate (n-C16:0) [periplasm] → AMP [cytosol] + H+ [cytosol] + Palmitoyl-CoA (n-C16:0CoA) [cytosol] + Diphosphate [cytosol]
   Genes: HMPREF9193_RS01995 [WP_021686376_1]

69. Fatty-acid-CoA thioesterase (hexadecanoate), EC 3.1.2.22
   H2O + Palmitoyl-CoA (n-C16:0CoA) → CoA + H+ + Hexadecanoate (n-C16:0)  (cytosol)

70. Fatty-acid-CoA ligase (hexadecenoate transport via vectoral Co-A coupling)
   ATP [cytosol] + CoA [cytosol] + H+ [periplasm] + Hexadecenoate (n-C16:1) [periplasm] → AMP [cytosol] + H+ [cytosol] + Hexadecenoyl-CoA (n-C16:1CoA) [cytosol] + Diphosphate [cytosol]
   Genes: HMPREF9193_RS01995 [WP_021686376_1]

71. Fatty-acid-CoA thioesterase (hexadecenoate)
   H2O + Hexadecenoyl-CoA (n-C16:1CoA) → CoA + H+ + Hexadecenoate (n-C16:1)  (cytosol)

72. Fatty-acid-CoA ligase (octadecanoate transport via vectoral Co-A coupling)
   ATP [cytosol] + CoA [cytosol] + H+ [periplasm] + Octadecanoate (n-C18:0) [periplasm] → AMP [cytosol] + H+ [cytosol] + Diphosphate [cytosol] + Stearoyl-CoA (n-C18:0CoA) [cytosol]
   Genes: HMPREF9193_RS01995 [WP_021686376_1]

73. Fatty-acid-CoA ligase (octadecenoate transport via vectoral Co-A coupling)
   ATP [cytosol] + CoA [cytosol] + H+ [periplasm] + Octadecenoate (n-C18:1) [periplasm] → AMP [cytosol] + H+ [cytosol] + Octadecenoyl-CoA (n-C18:1CoA) [cytosol] + Diphosphate [cytosol]
   Genes: HMPREF9193_RS01995 [WP_021686376_1]

74. Fatty-acid-CoA thioesterase (octadecenoate)
   H2O + Octadecenoyl-CoA (n-C18:1CoA) → CoA + H+ + Octadecenoate (n-C18:1)  (cytosol)

75. Fatty-acid-CoA ligase (hexanoate transport via vectoral Co-A coupling)
   ATP [cytosol] + CoA [cytosol] + H+ [periplasm] + Hexanoate (n-C6:0) [periplasm] → AMP [cytosol] + H+ [cytosol] + Hexanoyl-CoA (n-C6:0CoA) [cytosol] + Diphosphate [cytosol]
   Genes: HMPREF9193_RS01995 [WP_021686376_1]

76. Fatty-acid-CoA thioesterase (hexanoate)
   H2O + Hexanoyl-CoA (n-C6:0CoA) → CoA + H+ + Hexanoate (n-C6:0)  (cytosol)

77. Fatty-acid-CoA ligase (octanoate transport via vectoral Co-A coupling)
   ATP [cytosol] + CoA [cytosol] + H+ [periplasm] + Octanoate (n-C8:0) [periplasm] → AMP [cytosol] + H+ [cytosol] + Octanoyl-CoA (n-C8:0CoA) [cytosol] + Diphosphate [cytosol]
   Genes: HMPREF9193_RS01995 [WP_021686376_1]

78. Alpha-D-glucose cytidylyltransferase, EC 2.7.7.33
   CTP + D-Glucose 1-phosphate + H+ ⇌ Diphosphate + CDP-glucose  (cytosol)

79. CDP glucose 4 6 dehydratase, EC 4.2.1.45
   CDP-glucose → H2O + CDP-4-dehydro-6-deoxy-D-glucose  (cytosol)

80. CDP 4 dehydro 6 deoxyglucose reductase
   H+ + NADH + CDP-4-dehydro-6-deoxy-D-glucose → H2O + NAD+ + CDP-4-dehydro-3-6-dideoxy-D-glucose  (cytosol)

81. CDP abequose synthase
   H+ + NADH + CDP-4-dehydro-3-6-dideoxy-D-glucose → NAD+ + CDP-abequose  (cytosol)

82. Abequosyl transferase
   CDP-abequose + Undecaprenyl diphosphate galactose-rhamnose-mannose → CDP + H+ + Undecaprenyl diphosphate galactose-rhamnose-mannose-abequose  (cytosol)

83. O-antigen Acetyl-Transferase
   Acetyl-CoA + Undecaprenyl diphosphate galactose-rhamnose-mannose-abequose → CoA + Undecaprenyl diphosphate galactose-rhamnose-mannose-abequose-acetyl  (cytosol)

84. Glucose-1-phosphate thymidylyltransferase, EC 2.7.7.24
   DTTP + D-Glucose 1-phosphate + H+ → DTDPglucose + Diphosphate  (cytosol)

85. DTDPglucose 4,6-dehydratase, EC 4.2.1.46
   DTDPglucose → DTDP-4-dehydro-6-deoxy-D-glucose + H2O  (cytosol)
   Genes: HMPREF9193_RS10975 [WP_021685982_1] or HMPREF9193_RS00050 [WP_021685983_1] or rfbB [WP_021686706_1]

86. DTDP-4-dehydrorhamnose 3,5-epimerase, EC 5.1.3.13
   DTDP-4-dehydro-6-deoxy-D-glucose → DTDP-4-dehydro-6-deoxy-L-mannose  (cytosol)

87. DTDP-4-dehydrorhamnose reductase, EC 1.1.1.133
   DTDP-4-dehydro-6-deoxy-L-mannose + H+ + NADPH → DTDP-L-rhamnose + NADP+  (cytosol)
   Genes: HMPREF9193_RS00055 [WP_021685984_1]

88. Rhamnosyl transferase
   DTDP-L-rhamnose + Undecaprenyl diphosphate galactose → DTDP + H+ + Undecaprenyl diphosphate galactose-rhamnose  (cytosol)

89. Mannosyl transferase
   GDP-D-mannose + Undecaprenyl diphosphate galactose-rhamnose → GDP + H+ + Undecaprenyl diphosphate galactose-rhamnose-mannose  (cytosol)

90. Glutamate racemase, EC 5.1.1.3
   D-Glutamate ⇌ L-Glutamate  (cytosol)
   Genes: murI [WP_021687467_1]

91. Mannose-1-phosphate guanylyltransferase (GDP), EC 2.7.7.22
   GDP + H+ + D-Mannose 1-phosphate → GDP-D-mannose + Phosphate  (cytosol)

92. Murein D,D-carboxypeptidase (murein5px4p) (periplasm), EC 3.4.16.4
   H2O + Two disacharide linked murein units, pentapeptide crosslinked tetrapeptide (A2pm->D-ala) (middle of chain) → D-Alanine + Two disacharide linked murein units, tetrapeptide corsslinked tetrapeptide (A2pm->D-ala) (middle of chain)  (extracellular space)
   Genes: HMPREF9193_RS10625 [WP_051305952_1]

93. Murein D,D-carboxypeptidase (murein5px4px4p) (periplasm), EC 3.4.16.4
   H2O + Three disacharide linked murein units (pentapeptide crosslinked tetrapeptide (A2pm->D-ala) tetrapeptide corsslinked tetrapeptide (A2pm->D-ala)) (middle of chain) → D-Alanine + Three disacharide linked murein units (tetrapeptide crosslinked tetrapeptide (A2pm->D-ala) & tetrapeptide corsslinked tetrapeptide (A2pm->D-ala)) (middle of chain)  (extracellular space)
   Genes: HMPREF9193_RS10625 [WP_051305952_1]

94. Murein D,D-carboxypeptidase (murein5p5p) (periplasm), EC 3.4.16.4
   H2O + Two linked disacharide pentapeptide murein units (uncrosslinked, middle of chain) → D-Alanine + Two linked disacharide pentapeptide and tetrapeptide murein units (uncrosslinked, middle of chain)  (extracellular space)
   Genes: HMPREF9193_RS10625 [WP_051305952_1]

95. Murein D,D-carboxypeptidase (murein5p4p) (periplasm), EC 3.4.16.4
   H2O + Two linked disacharide pentapeptide and tetrapeptide murein units (uncrosslinked, middle of chain) → D-Alanine + Two linked disacharide tetrapeptide murein units (uncrosslinked, middle of chain)  (extracellular space)
   Genes: HMPREF9193_RS10625 [WP_051305952_1]

96. Murein D,D-carboxypeptidase (murein5p3p) (periplasm), EC 3.4.16.4
   H2O + Two linked disacharide pentapeptide and tripeptide murein units (uncrosslinked, middle of chain) → D-Alanine + Two linked disacharide tetrapeptide and tripeptide murein units (uncrosslinked, middle of chain)  (extracellular space)
   Genes: HMPREF9193_RS10625 [WP_051305952_1]

97. Myo-inositol 1-phosphatase, EC 3.1.3.25
   H2O + 1D-myo-Inositol 1-phosphate → Myo-Inositol + Phosphate  (cytosol)
   Genes: HMPREF9193_RS04520 [WP_021686894_1]

98. Phosphoglucosamine mutase, EC 5.4.2.10
   D-Glucosamine 1-phosphate ⇌ D-Glucosamine 6-phosphate  (cytosol)
   Genes: HMPREF9193_RS00605 [WP_021686090_1]

99. UDP-N-acetylglucosamine diphosphorylase, EC 2.7.7.23
   N-Acetyl-D-glucosamine 1-phosphate + H+ + UTP → Diphosphate + UDP-N-acetyl-D-glucosamine  (cytosol)

100. UDP-N-acetylglucosamine 1-carboxyvinyltransferase, EC 2.5.1.7
   Phosphoenolpyruvate + UDP-N-acetyl-D-glucosamine → Phosphate + UDP-N-acetyl-3-O-(1-carboxyvinyl)-D-glucosamine  (cytosol)
   Genes: murA [WP_040847456_1]

101. UDP-N-acetylenolpyruvoylglucosamine reductase, EC 1.3.1.98
   H+ + NADPH + UDP-N-acetyl-3-O-(1-carboxyvinyl)-D-glucosamine → NADP+ + UDP-N-acetylmuramate  (cytosol)
   Genes: WP_084604374.1

102. UDP-N-acetylmuramoyl-L-alanine synthetase, EC 6.3.2.8
   L-Alanine + ATP + UDP-N-acetylmuramate → ADP + H+ + Phosphate + UDP-N-acetylmuramoyl-L-alanine  (cytosol)
   Genes: murC [WP_021687067_1]

103. UDP-N-acetylmuramoyl-L-alanyl-D-glutamate synthetase, EC 6.3.2.9
   ATP + D-Glutamate + UDP-N-acetylmuramoyl-L-alanine → ADP + H+ + Phosphate + UDP-N-acetylmuramoyl-L-alanyl-D-glutamate  (cytosol)
   Genes: murD [WP_021688131_1]

104. UDP-N-acetylmuramoyl-L-alanyl-D-glutamyl-meso-2,6-diaminopimelate synthetase, EC 6.3.2.13
   Meso-2,6-Diaminoheptanedioate + ATP + UDP-N-acetylmuramoyl-L-alanyl-D-glutamate → ADP + H+ + Phosphate + UDP-N-acetylmuramoyl-L-alanyl-D-gamma-glutamyl-meso-2,6-diaminopimelate  (cytosol)
   Genes: HMPREF9193_RS10520 [WP_021688129_1]

105. Undecaprenyl-diphosphatase
   H2O + Undecaprenyl diphosphate → H+ + Phosphate + Undecaprenyl phosphate  (cytosol)
   Genes: HMPREF9193_RS05395 [WP_021687073_1]

106. Undecaprenol-phosphate galactosephosphotransferase
   2 H+ + Undecaprenyl phosphate + UDPgalactose → UMP + Undecaprenyl diphosphate galactose  (cytosol)

107. Undecaprenyl-diphosphatase (periplasm)
   H2O + Undecaprenyl diphosphate → H+ + Phosphate + Undecaprenyl phosphate  (extracellular space)
   Genes: HMPREF9193_RS05395 [WP_021687073_1]

108. UDPglucose 6-dehydrogenase, EC 1.1.1.22
   H2O + 2 NAD+ + UDPglucose → 3 H+ + 2 NADH + UDP-D-glucuronate  (cytosol)
   Genes: HMPREF9193_RS00080 [WP_021685989_1]

Subsystem: Cell Envelope Biosynthesis